AGORA2 Brachyspira aalborgi PC3714II: Methionine and cysteine metabolism
Organism: Brachyspira aalborgi PC3714II
14 reactions and 10 genes.

1. Methyltransferase, EC 2.1.1.-
   5 Methyltetrahydropteroyltri L glutamate + S-Adenosyl-L-homocysteine + proton <=> S-Adenosyl-L-methionine + Tetrahydropteroyltri L glutamate  (cytosol)
   Genes: Brachyspira_aalborgi_PC3714II__.RAST.CDS.1278

2. S-adenosylhomocysteine nucleosidase reversible, EC 3.2.2.9
   S-Adenosyl-L-homocysteine + Water <=> Adenine + S-Ribosyl-L-homocysteine  (cytosol)
   Genes: Brachyspira_aalborgi_PC3714II__.RAST.CDS.1246 and Brachyspira_aalborgi_PC3714II__.RAST.CDS.1246

3. ribosylhomocysteinase, EC 4.4.1.21
   Water + S-Ribosyl-L-homocysteine => L-homocysteine + D-ribose  (cytosol)

4. O-Acetyl-L-homoserine acetate-lyase, EC 2.5.1.49
   O-Acetyl-L-homoserine + Reduced thioredoxin + thiosulfate(2-) <=> Acetate + proton + L-homocysteine + Sulfite + Oxidized thioredoxin  (cytosol)
   Genes: Brachyspira_aalborgi_PC3714II__.RAST.CDS.1761

5. cysteine synthase (Thiosulfate), EC 2.5.1.47
   O-Acetyl-L-serine + Reduced thioredoxin + thiosulfate(2-) <=> Acetate + L-cysteine + proton + Sulfite + Oxidized thioredoxin  (cytosol)
   Genes: Brachyspira_aalborgi_PC3714II__.RAST.CDS.372

6. L-methionine-S-oxide reductase, reversible, EC 1.8.4.13, 1.8.4.14
   L-Methionine Sulfoxide + Reduced thioredoxin <=> Water + L-methionine + Oxidized thioredoxin  (cytosol)
   Genes: Brachyspira_aalborgi_PC3714II__.RAST.CDS.370

7. Methionine Adenosyltransferase, EC 2.5.1.6
   ATP + Water + L-methionine => S-Adenosyl-L-methionine + hydrogenphosphate + Diphosphate  (cytosol)
   Genes: Brachyspira_aalborgi_PC3714II__.RAST.CDS.1740

8. 5-MethyltetrahydrofolateL-homocysteine S-methyltransferase, EC 2.1.1.13
   5-Methyltetrahydrofolate + L-homocysteine <=> proton + L-methionine + 5,6,7,8-Tetrahydrofolate  (cytosol)
   Genes: Brachyspira_aalborgi_PC3714II__.RAST.CDS.1800 or Brachyspira_aalborgi_PC3714II__.RAST.CDS.1801

9. 5 methyltetrahydropteroyltriglutamate homocysteine S methyltransferase, EC 2.1.1.14
   5 Methyltetrahydropteroyltri L glutamate + L-homocysteine => L-methionine + Tetrahydropteroyltri L glutamate  (cytosol)
   Genes: Brachyspira_aalborgi_PC3714II__.RAST.CDS.1278

10. homoserine O-trans-acetylase, EC 2.3.1.31
   Acetyl-CoA + L-homoserine <=> O-Acetyl-L-homoserine + Coenzyme A  (cytosol)
   Genes: Brachyspira_aalborgi_PC3714II__.RAST.CDS.224

11. O-acetylhomoserine (thiol)-lyase, EC 2.5.1.49
   O-Acetyl-L-homoserine + Hydrogen sulfide => Acetate + proton + L-homocysteine  (cytosol)
   Genes: Brachyspira_aalborgi_PC3714II__.RAST.CDS.1761

12. Serine acetyltransferase (EC 2.3.1.30)
   Acetyl-CoA + L-serine => O-Acetyl-L-serine + Coenzyme A  (cytosol)
   Genes: Brachyspira_aalborgi_PC3714II__.RAST.CDS.371

13. cysteine synthase, EC 2.5.1.47
   O-Acetyl-L-serine + Hydrogen sulfide => Acetate + L-cysteine + proton  (cytosol)
   Genes: Brachyspira_aalborgi_PC3714II__.RAST.CDS.372

14. O-succinylhomoserine lyase (H2S), irreversible, EC 4.2.99.9
   Hydrogen sulfide + O-Succinyl-L-homoserine => proton + L-homocysteine + Succinate  (cytosol)
   Genes: Brachyspira_aalborgi_PC3714II__.RAST.CDS.1761

Genes: Brachyspira_aalborgi_PC3714II__.RAST.CDS.1278, Brachyspira_aalborgi_PC3714II__.RAST.CDS.1246, Brachyspira_aalborgi_PC3714II__.RAST.CDS.1761, Brachyspira_aalborgi_PC3714II__.RAST.CDS.372, Brachyspira_aalborgi_PC3714II__.RAST.CDS.224, Brachyspira_aalborgi_PC3714II__.RAST.CDS.1740, Brachyspira_aalborgi_PC3714II__.RAST.CDS.370, Brachyspira_aalborgi_PC3714II__.RAST.CDS.1800, Brachyspira_aalborgi_PC3714II__.RAST.CDS.1801, Brachyspira_aalborgi_PC3714II__.RAST.CDS.371